Organism: Panicum hallii
Source: MapMan bin assignment (PLAZA 5.0)

Polymerase activities (28):
Pahal.1G434300, Pahal.2G129700, Pahal.2G155800, Pahal.2G252800, Pahal.3G005300, Pahal.3G159300, Pahal.3G160050, Pahal.3G359650, Pahal.4G063800, Pahal.4G105500, Pahal.5G020500, Pahal.5G054100, Pahal.5G088800, Pahal.5G143900, Pahal.5G188900, Pahal.6G114600, Pahal.6G177200, Pahal.6G266800, Pahal.7G218600, Pahal.7G277100, Pahal.7G322400, Pahal.8G006100, Pahal.9G026800, Pahal.9G027900, Pahal.9G170500,
Pahal.9G204900, Pahal.9G366300, Pahal.9G394600

Transcriptional regulation (44):
Pahal.1G280000, Pahal.1G295800, Pahal.1G397100, Pahal.1G397200, Pahal.1G397300, Pahal.1G397500, Pahal.1G397600, Pahal.1G403400, Pahal.1G423600, Pahal.2G021500, Pahal.2G240000, Pahal.2G305800, Pahal.2G366000, Pahal.2G375300, Pahal.2G427400, Pahal.2G448550, Pahal.3G157000, Pahal.3G159800, Pahal.3G279500, Pahal.3G284100, Pahal.3G286000, Pahal.3G286100, Pahal.3G286300, Pahal.3G433000, Pahal.4G244600,
Pahal.4G259300, Pahal.4G259800, Pahal.4G261500, Pahal.4G261600, Pahal.4G261700, Pahal.4G262200, Pahal.4G262300, Pahal.5G087700, Pahal.6G044500, Pahal.6G175300, Pahal.6G264500, Pahal.6G268800, Pahal.7G307800, Pahal.8G140300, Pahal.9G002700, Pahal.9G017500, Pahal.9G061300, Pahal.9G457900, Pahal.9G516600

MapMan bin: RNA biosynthesis > organelle machinery
Identifier: 15.6
Parent bin: RNA biosynthesis
Child terms with annotated genes: RNA biosynthesis > organelle machinery > RNA polymerase activities (28); RNA biosynthesis > organelle machinery > transcriptional regulation (44)
